UDP-alpha-D-glucuronate biosynthesis in Mycolicibacterium arabiense

Class: Nucleotide-sugar biosynthesis. Proteins placed by automatic annotation (unreviewed entries).

Sub-pathway: UDP-alpha-D-glucuronate from UDP-alpha-D-glucose
Step 1 of 1: UDP-glucose 6-dehydrogenase (EC 1.1.1.22). Genes: MARA_13050 (A0A7I7RTF1), ugd (MARA_30620, A0A7I7RY79), MARA_33440 (A0A7I7S0S8)
  UDP-alpha-D-glucose + 2 NAD(+) + H2O = UDP-alpha-D-glucuronate + 2 NADH + 3 H(+) [RHEA:23596]
